Protein modification > phosphorylation > protein aspartate phosphatase superfamily > FCP phosphatase families > subcluster D phosphatase
Brassica napus, MapMan bin assignment (PLAZA 5.0)

Identifier: 18.4.26.1.2
Parent bin: Protein modification > phosphorylation > protein aspartate phosphatase superfamily > FCP phosphatase families

Genes assigned to this bin (11):
C03p76170, C07p28810, C07p15760, A08p24850, C03p76180, A07p10230, A07p10240, C05p28520, A09p36680, A06p46440, A08p24860
